A KEGG organism pathway
Organism: Petromyzon marinus (sea lamprey) (Eukaryotes > Animals > other Vertebrates > Jawless fishes)
Projected from a reference pathway through KEGG orthologs, so not all of it need apply to this organism.

## Genes
  POLD1 (116940001): DNA polymerase delta catalytic subunit [K02327; EC 2.7.7.7]
  POLD2 (116941368): DNA polymerase delta subunit 2 [K02328]
  SSBP1 (116940028): single-strand DNA-binding protein [K03111]
  POLD3 (116952578): DNA polymerase delta subunit 3 [K03504]
  PCNA (116940304): proliferating cell nuclear antigen [K04802]
  116950263: replication protein A 70 kDa DNA-binding subunit-like [K07466]
  MLH1 (116943865): DNA mismatch repair protein MLH1 [K08734]
  MSH2 (116947847): DNA mismatch repair protein MSH2 [K08735]
  MSH3 (116941916): DNA mismatch repair protein MSH3 [K08736]
  MSH6 (116943210): DNA mismatch repair protein MSH6 [K08737]
  RPA2 (116953025): replication factor A2 [K10739]
  RPA3 (116954751): replication factor A3 [K10740]
  EXO1 (116939424): exonuclease 1 [K10746; EC 3.1.-.-]
  LIG1 (116949757): DNA ligase 1 isoform X1 [K10747; EC 6.5.1.1, 6.5.1.6, 6.5.1.7]
  RFC1 (116942872): replication factor C subunit 1 [K10754]
  RFC2 (116939334): replication factor C subunit 2/4 [K10755]
  RFC4 (116944595): replication factor C subunit 2/4 [K10755]
  RFC3 (116942875): replication factor C subunit 3/5 [K10756]
  RFC5 (116950293): replication factor C subunit 3/5 [K10756]
  PMS2 (116951415): DNA mismatch repair protein PMS2 [K10858]

The pathway described above: Mismatch repair - Petromyzon marinus (sea lamprey)
KEGG pathway pmrn03430
Class: Genetic Information Processing > Replication and repair
